Organism: Jannaschia pohangensis. Proteins placed by automatic annotation (unreviewed entries).

Other members. Genes: SAMN04488095_2543 (A0A1I3QJV3)

Pathway: hexose metabolism (carbohydrate metabolism) in Jannaschia pohangensis.
